A KEGG organism pathway
Organism: Leucobacter triazinivorans (Prokaryotes > Bacteria > Actinomycetota > Leucobacter)
Derived from the reference map by orthology, which does not show that the pathway is active here.

[Reaction sequence 1]
Step 1: L-Glutamate => L-Glutamyl 5-phosphate. ATP + L-Glutamate <=> ADP + L-Glutamyl 5-phosphate (R00239, EC 2.7.2.11). Catalysed by glutamate 5-kinase: proB (EVS81_14975).
Step 2: L-Glutamyl 5-phosphate => L-Glutamate 5-semialdehyde. L-Glutamate 5-semialdehyde + Orthophosphate + NADP+ <=> L-Glutamyl 5-phosphate + NADPH + H+ (R03313, EC 1.2.1.41). Catalysed by glutamate-5-semialdehyde dehydrogenase: EVS81_14980.
Step 3: L-Glutamate 5-semialdehyde <=> (S)-1-Pyrroline-5-carboxylate. L-Glutamate 5-semialdehyde <=> (S)-1-Pyrroline-5-carboxylate + H2O (R03314). Non-enzymatic.
Step 4: (S)-1-Pyrroline-5-carboxylate <=> L-Proline. L-Proline + NADP+ <=> (S)-1-Pyrroline-5-carboxylate + NADPH + H+ (R01251, EC 1.5.1.2). Catalysed by pyrroline-5-carboxylate reductase: proC (EVS81_10705).

[Reaction sequence 2 (genes listed for only part of it)]
Step 1: Putrescine => N-Acetylputrescine. Reaction R01156. No gene is listed for this step.
Step 2: N-Acetylputrescine => N4-Acetylaminobutanal. N-Acetylputrescine + H2O + Oxygen <=> N4-Acetylaminobutanal + Ammonia + Hydrogen peroxide (R04025, EC 1.4.3.4). Catalysed by monoamine oxidase: EVS81_11205.
Step 3: N4-Acetylaminobutanal => 4-Acetamidobutanoate. N4-Acetylaminobutanal + NAD+ + H2O <=> 4-Acetamidobutanoate + NADH + H+ (R05050, EC 1.2.1.3). Catalysed by aldehyde dehydrogenase (NAD+): EVS81_11830.
Step 4: 4-Acetamidobutanoate => 4-Aminobutanoate. Reaction R01987. No gene is listed for this step.

[Reaction sequence 3]
Step 1: L-Proline => (S)-1-Pyrroline-5-carboxylate. L-Proline + Quinone <=> (S)-1-Pyrroline-5-carboxylate + Hydroquinone (R01253, EC 1.5.5.2). Catalysed by RHH-type transcriptional regulator, proline utilization regulon repressor / proline dehydrogenase / delta 1-pyrroline-5-carboxylate dehydrogenase: EVS81_08175, EVS81_11555.
Step 2: (S)-1-Pyrroline-5-carboxylate <=> L-Glutamate 5-semialdehyde. L-Glutamate 5-semialdehyde <=> (S)-1-Pyrroline-5-carboxylate + H2O (R03314). Non-enzymatic.
Step 3: L-Glutamate 5-semialdehyde => L-Glutamate. L-Glutamate 5-semialdehyde + NADP+ + H2O <=> L-Glutamate + NADPH + H+ (R13148, EC 1.2.1.88). Catalysed by RHH-type transcriptional regulator, proline utilization regulon repressor / proline dehydrogenase / delta 1-pyrroline-5-carboxylate dehydrogenase: EVS81_08175, EVS81_11555.

[Further reactions]
L-Arginine => Agmatine. L-Arginine <=> Agmatine + CO2 (R00566, EC 4.1.1.19). Catalysed by arginine decarboxylase: EVS81_11975, EVS81_14075, EVS81_02135, EVS81_13455.
gamma-Glutamyl-gamma-aminobutyraldehyde => 4-(L-gamma-Glutamylamino)butanoate. gamma-Glutamyl-gamma-aminobutyraldehyde + NAD+ + H2O <=> 4-(L-gamma-Glutamylamino)butanoate + NADH + H+ (R07417, EC 1.2.1.99). Catalysed by 4-(gamma-glutamylamino)butanal dehydrogenase: EVS81_11115.
gamma-Glutamyl-gamma-aminobutyraldehyde => 4-(L-gamma-Glutamylamino)butanoate. gamma-Glutamyl-gamma-aminobutyraldehyde + NADP+ + H2O <=> 4-(L-gamma-Glutamylamino)butanoate + NADPH + H+ (R07418, EC 1.2.1.99). Catalysed by 4-(gamma-glutamylamino)butanal dehydrogenase: EVS81_11115.
(S)-1-Pyrroline-5-carboxylate <=> L-Proline. L-Proline + NAD+ <=> (S)-1-Pyrroline-5-carboxylate + NADH + H+ (R01248, EC 1.5.1.2). Catalysed by pyrroline-5-carboxylate reductase: proC.
L-Arginine => L-Ornithine. L-Arginine + H2O <=> L-Ornithine + Urea (R00551, EC 3.5.3.1). Catalysed by arginase: EVS81_02240.
4-Guanidinobutanamide => 4-Guanidinobutanoate. 4-Guanidinobutanamide + H2O <=> 4-Guanidinobutanoate + Ammonia (R03180, EC 3.5.1.4). Catalysed by amidase: EVS81_09355, EVS81_11030, EVS81_13490.
5-Guanidino-2-oxopentanoate => 4-Guanidinobutanal. 5-Guanidino-2-oxopentanoate <=> 4-Guanidinobutanal + CO2 (R03178, EC 4.1.1.75). Catalysed by 5-guanidino-2-oxopentanoate decarboxylase: EVS81_04360.
Agmatine => N-Carbamoylputrescine. Agmatine + H2O <=> N-Carbamoylputrescine + Ammonia (R01416, EC 3.5.3.12). Catalysed by agmatine deiminase: EVS81_03555.
4-Aminobutyraldehyde => 4-Aminobutanoate. 4-Aminobutyraldehyde + NADP+ + H2O <=> 4-Aminobutanoate + NADPH + H+ (R01986, EC 1.2.1.3). Catalysed by aldehyde dehydrogenase (NAD+): EVS81_11830.
4-Aminobutyraldehyde => 4-Aminobutanoate. 4-Aminobutyraldehyde + NAD+ + H2O <=> 4-Aminobutanoate + NADH + H+ (R02549, EC 1.2.1.3). Catalysed by aldehyde dehydrogenase (NAD+): EVS81_11830.
Putrescine => N-Acetylputrescine. Acetyl-CoA + Putrescine <=> CoA + N-Acetylputrescine (R01154, EC 2.3.1.57). Catalysed by diamine N-acetyltransferase: EVS81_07165.
Creatinine => N-Methylhydantoin. Creatinine + H2O <=> N-Methylhydantoin + Ammonia (R02922, EC 3.5.4.21). Catalysed by cytosine/creatinine deaminase: EVS81_15565, EVS81_15585.
N-Methylhydantoin <=> N-Carbamoylsarcosine. ATP + N-Methylhydantoin + 2 H2O <=> ADP + Orthophosphate + N-Carbamoylsarcosine (R03187, EC 3.5.2.14). Catalysed by N-methylhydantoinase A: EVS81_08360; N-methylhydantoinase B: EVS81_08355.
L-Glutamate 5-semialdehyde => L-Glutamate. L-Glutamate 5-semialdehyde + NAD+ + H2O <=> L-Glutamate + NADH + H+ (R00245, EC 1.2.1.88). Catalysed by RHH-type transcriptional regulator, proline utilization regulon repressor / proline dehydrogenase / delta 1-pyrroline-5-carboxylate dehydrogenase: EVS81_08175, EVS81_11555.
(S)-1-Pyrroline-5-carboxylate => L-Glutamate. (S)-1-Pyrroline-5-carboxylate + NAD+ + 2 H2O <=> L-Glutamate + NADH + H+ (R00707, EC 1.2.1.88). Catalysed by RHH-type transcriptional regulator, proline utilization regulon repressor / proline dehydrogenase / delta 1-pyrroline-5-carboxylate dehydrogenase: EVS81_08175, EVS81_11555.
L-1-Pyrroline-3-hydroxy-5-carboxylate => Hydroxyproline. Hydroxyproline + NAD+ <=> L-1-Pyrroline-3-hydroxy-5-carboxylate + NADH + H+ (R03291, EC 1.5.1.2). Catalysed by pyrroline-5-carboxylate reductase: proC.
L-1-Pyrroline-3-hydroxy-5-carboxylate => Hydroxyproline. Hydroxyproline + NADP+ <=> L-1-Pyrroline-3-hydroxy-5-carboxylate + NADPH + H+ (R03293, EC 1.5.1.2). Catalysed by pyrroline-5-carboxylate reductase: proC.
L-4-Hydroxyglutamate semialdehyde => L-erythro-4-Hydroxyglutamate. L-erythro-4-Hydroxyglutamate + NADH + H+ <=> L-4-Hydroxyglutamate semialdehyde + NAD+ + H2O (R05051, EC 1.2.1.88). Catalysed by RHH-type transcriptional regulator, proline utilization regulon repressor / proline dehydrogenase / delta 1-pyrroline-5-carboxylate dehydrogenase: EVS81_08175, EVS81_11555.
L-erythro-4-Hydroxyglutamate => (4R)-4-Hydroxy-2-oxoglutarate. L-erythro-4-Hydroxyglutamate + 2-Oxoglutarate <=> (4R)-4-Hydroxy-2-oxoglutarate + L-Glutamate (R05052, EC 2.6.1.1). Catalysed by aspartate aminotransferase: EVS81_11355.
L-1-Pyrroline-3-hydroxy-5-carboxylate => L-erythro-4-Hydroxyglutamate. L-1-Pyrroline-3-hydroxy-5-carboxylate + NAD+ + 2 H2O <=> L-erythro-4-Hydroxyglutamate + NADH + H+ (R04444, EC 1.2.1.88). Catalysed by RHH-type transcriptional regulator, proline utilization regulon repressor / proline dehydrogenase / delta 1-pyrroline-5-carboxylate dehydrogenase: EVS81_08175, EVS81_11555.
L-1-Pyrroline-3-hydroxy-5-carboxylate => L-erythro-4-Hydroxyglutamate. L-1-Pyrroline-3-hydroxy-5-carboxylate + NADP+ + 2 H2O <=> L-erythro-4-Hydroxyglutamate + NADPH + H+ (R04445, EC 1.2.1.88). Catalysed by RHH-type transcriptional regulator, proline utilization regulon repressor / proline dehydrogenase / delta 1-pyrroline-5-carboxylate dehydrogenase: EVS81_08175, EVS81_11555.
Peptide => L-Proline. Peptide + H2O <=> L-Proline + Peptide (R00135, EC 3.4.11.5). Catalysed by proline iminopeptidase: pip (EVS81_12480).

[Other genes on the map]
speB (EVS81_06505): agmatinase [K25365; EC 3.5.3.7, 3.5.3.10]
speB (EVS81_02940): agmatinase [K25365; EC 3.5.3.7, 3.5.3.10]

Name of this pathway: Arginine and proline metabolism - Leucobacter triazinivorans
KEGG pathway ltr00330
Class: Metabolism > Amino acid metabolism

[Modules complete in this genome]
GABA biosynthesis, eukaryotes, putrescine => GABA (M00135)
Proline biosynthesis, glutamate => proline (M00015)
Proline degradation, proline => glutamate (M00970)
